Amino Acid Metabolism in Kordia algicida OT 1
Subsystem of EMBL GEMs Kordia algicida OT 1, a genome-scale metabolic model of Kordia algicida OT 1. It holds 5 reactions and 4 genes.
The model file names no subsystems; reactions are grouped by the subsystem or pathway that their identifiers have in BiGG, VMH, KEGG or MetaCyc, so a group may be only a fragment of its pathway.

- L-Alanine + H2O + Nicotinamide adenine dinucleotide => H+ + Nicotinamide adenine dinucleotide - reduced + Ammonium + Pyruvate in the cytosol. L-alanine dehydrogenase (EC 1.4.1.1), encoded by WP_007093654.1.
- ATP + Coenzyme A + Indole 3 acetate => AMP + Diphosphate + S-2-(indol-3-yl)acetyl-CoA in the cytosol. Phenylacetate-CoA ligase (indoleacetate), encoded by WP_007093802.1.
- L-Glutamate 5-semialdehyde + H2O + Nicotinamide adenine dinucleotide => L-Glutamate + 2 H+ + Nicotinamide adenine dinucleotide - reduced in the cytosol. PUTA3 (EC 1.2.1.88), encoded by WP_007093652.1.
- N2-Acetyl-L-ornithine + L-Glutamate <=> N-Acetyl-L-glutamate + Ornithine in the cytosol. Ornithine transacetylase (EC 2.3.1.35), encoded by WP_007093635.1.
- L-Homoserine + O-Phospho-L-serine => O-Phospho-L-homoserine + L-Serine in the cytosol. Phosphoserine:homoserine phosphotransferase, no gene assigned.